A KEGG organism pathway
Organism: Shewanella vesiculosa (Prokaryotes > Bacteria > other Gammaproteobacteria > Shewanella)
The steps and any description are KEGG's general ones. This genome's genes are matched to them by orthology.
Only part of this genome's gene assignments is listed here.

[Reaction sequence 1 (genes listed for only part of it)]
1) D-Glucose 1-phosphate => UDP-glucose. UTP + D-Glucose 1-phosphate <=> Diphosphate + UDP-glucose (R00289, EC 2.7.7.9). Catalysed by UTP--glucose-1-phosphate uridylyltransferase: galU (KDH10_000102), galU (KDH10_001478).
2) UDP-glucose => Amylose. Reaction R00292.
3) From the substrate of step 1: D-Glucose 1-phosphate => ADP-glucose. ATP + D-Glucose 1-phosphate <=> Diphosphate + ADP-glucose (R00948, EC 2.7.7.27). Catalysed by glucose-1-phosphate adenylyltransferase: glgC (KDH10_001130).
4) ADP-glucose => Amylose. Reaction R02421.
5) Amylose <=> Starch (R02110, EC 2.4.1.18). Catalysed by 1,4-alpha-glucan branching enzyme: glgB (KDH10_001133).

[Reaction sequence 2]
1) Starch => D-Glucose 1-phosphate. Starch + Orthophosphate <=> Amylose + D-Glucose 1-phosphate (R02111, EC 2.4.1.1). Catalysed by 4-alpha-glucanotransferase: malQ (KDH10_001134); pullulanase: pulA (KDH10_001887).
2) D-Glucose 1-phosphate <=> D-Glucose 6-phosphate (R08639, EC 5.4.2.2). Catalysed by phosphoglucomutase: KDH10_000883.

[Further reactions]
- Starch => Maltodextrin. Starch + n H2O <=> (n+1) Maltodextrin (R11261, EC 3.2.1.68). Catalysed by isoamylase: glgX (KDH10_001132).
- alpha,alpha-Trehalose => alpha,alpha'-Trehalose 6-phosphate. alpha,alpha-Trehalose + Protein N(pi)-phospho-L-histidine <=> alpha,alpha'-Trehalose 6-phosphate + Protein histidine (R02780, EC 2.7.1.201). Catalysed by sugar PTS system EIIA component: crr (KDH10_000746).
- Cellobiose => D-Glucose. Cellobiose + H2O <=> 2 D-Glucose (R00306, EC 3.2.1.21). Catalysed by beta-glucosidase: KDH10_001565; beta-glucosidase: KDH10_001556.
- Cellodextrin => Cellobiose + D-Glucose. Cellodextrin + (n-2) H2O <=> (n-2) D-Glucose + Cellobiose (R02887, EC 3.2.1.21). Catalysed by beta-glucosidase: KDH10_001565; beta-glucosidase: KDH10_001556.
- Maltose => Maltose 6'-phosphate. Protein N(pi)-phospho-L-histidine + Maltose <=> Protein histidine + Maltose 6'-phosphate (R04111, EC 2.7.1.208). Catalysed by sugar PTS system EIIA component: crr.
- Maltose => D-Glucose + Amylose. Amylose + n D-Glucose <=> n Maltose (R05196, EC 2.4.1.25). Catalysed by 4-alpha-glucanotransferase: malQ.
- D-Fructose => D-Fructose 6-phosphate. ATP + D-Fructose <=> ADP + D-Fructose 6-phosphate (R00760, EC 2.7.1.4). Catalysed by fructokinase: KDH10_000872, KDH10_003136.
- Sucrose <=> D-Fructose + D-Glucose 1-phosphate. Sucrose + Orthophosphate <=> D-Fructose + D-Glucose 1-phosphate (R00803, EC 2.4.1.7). Catalysed by sucrose phosphorylase: KDH10_000079.
- beta-D-Glucoside => D-Glucose. beta-D-Glucoside + H2O <=> D-Glucose + ROH (R03527, EC 3.2.1.21). Catalysed by beta-glucosidase: KDH10_001565; beta-glucosidase: KDH10_001556.

Name of this pathway: Starch and sucrose metabolism - Shewanella vesiculosa
KEGG pathway svm00500
Class: Metabolism > Carbohydrate metabolism

[Modules complete in this genome]
- Glycogen degradation, glycogen => glucose-6P (M00855)
- Glycogen biosynthesis, glucose-1P => glycogen/starch (M00854)
